Limonene and pinene degradation in Enteroscipio rubneri (metagenomic species pangenome msp_0638)
Subsystem of Gut microbiome atlas model msp_0638, a genome-scale metabolic model of Enteroscipio rubneri (metagenomic species pangenome msp_0638). It holds 3 reactions.
The model file names no subsystems; reactions are grouped by the subsystem or pathway that their identifiers have in BiGG, VMH, KEGG or MetaCyc, so a group may be only a fragment of its pathway.

reaction | equation | compartment | EC | gene rule | PMID
rxn04234: Aldehyde:NAD+ oxidoreductase | H2O + NAD + Perillaldehyde → NADH + 2 H+ + Perillic acid | cytosol | 1.2.1.3 | - | -
rxn04274: cis-2-Methyl-5-isopropylhexa-2,5-dienoyl-CoA hydro-lyase | H2O + cis-2-Methyl-5-isopropylhexa-2,5-dienoyl-CoA ⇌ 3-Hydroxy-2,6-dimethyl-5-methylene-heptanoyl-CoA | cytosol | 4.2.1.17 | - | -
rxn04275: trans-2-Methyl-5-isopropylhexa-2,5-dienoyl-CoA hydro-lyase | H2O + trans-2-Methyl-5-isopropylhexa-2,5-dienoyl-CoA ⇌ 3-Hydroxy-2,6-dimethyl-5-methylene-heptanoyl-CoA | cytosol | 4.2.1.17 | - | -